EMBL GEMs Micromonospora echinospora DSM 43816: Carbohydrates and related molecules
Organism: Micromonospora echinospora DSM 43816
10 reactions and 6 genes.
The model file names no subsystems; reactions are grouped by the subsystem or pathway that their identifiers have in BiGG, VMH, KEGG or MetaCyc, so a group may be only a fragment of its pathway.

- Starch → Dextrin in the extracellular space. Alpha amylase (EC 3.2.1.1), encoded by WP_088982674.1.
- H2O + NAD+ + Propanal → 2 H+ + NADH + Propionate (n-C3:0) in the cytosol. Aldehyde dehydrogenase  propanal  NAD, encoded by WP_088980723.1.
- H2O + NAD+ + Aminoacetaldehyde → Glycine + H+ + NADH in the cytosol. Aldehyde dehydrogenase  aminoacetaldehyde  NAD, encoded by WP_088980723.1.
- H2O + NAD+ + Hexanal → 2 H+ + Hexanoate (n-C6:0) + NADH in the cytosol. Aldehyde dehydrogenase  hexanal  NAD (EC 1.2.1.3, 1.2.1.36, 1.2.1.48), encoded by WP_088980723.1.
- L-Arabinose + H+ + NADPH ⇌ NADP+ + L Arabinitol in the cytosol. Arabinose reductase (EC 1.1.1.2, 1.1.1.21), encoded by WP_088980437.1.
- H2O + Formamide → Formate + Ammonium in the cytosol. FORAMD (EC 3.5.1.49), encoded by WP_088983581.1.
- 2 Glyoxylate + H+ → CO2 + 2 Hydroxy 3 oxopropanoate in the cytosol. Glyoxalate carboligase (EC 4.1.1.47), encoded by WP_088983403.1.
- (R)-Glycerate + NAD+ ⇌ H+ + NADH + 2 Hydroxy 3 oxopropanoate in the cytosol. 2 hydroxy 3 oxopropionate reductase  NAD (EC 1.1.1, 1.1.1.60), no gene assigned.
- 3 H2O + Alpha L Arabinan → 3 L-Arabinose in the extracellular space. Alpha N arabinofuranosidase, encoded by WP_088985504.1.
- Beta D glucose 6 phosphate ⇌ Beta D Glucose 1 phosphate in the cytosol. B phosphoglucomutase (EC 5.4.2.6), no gene assigned.

Genes: WP_088982674.1, WP_088980723.1, WP_088980437.1, WP_088983581.1, WP_088983403.1, WP_088985504.1